Carbohydrate metabolism > starch metabolism > granule initiation
Setaria viridis, MapMan bin assignment (PLAZA 5.0)

Identifier: 3.2.1
Parent bin: Carbohydrate metabolism > starch metabolism
Child terms with annotated genes: Carbohydrate metabolism > starch metabolism > granule initiation > initiation factor (PTST2) (1); Carbohydrate metabolism > starch metabolism > granule initiation > initiation factor (MRC/PII1) (1); Carbohydrate metabolism > starch metabolism > granule initiation > initiation factor (MFP1) (2)

Carbohydrate metabolism > starch metabolism > granule initiation > initiation factor (PTST2) (1):
LOC117836587

Carbohydrate metabolism > starch metabolism > granule initiation > initiation factor (MRC/PII1) (1):
- LOC117842869 (uncharacterized LOC117842869)

Carbohydrate metabolism > starch metabolism > granule initiation > initiation factor (MFP1) (2):
LOC117847859 LOC117855166
